Organism: Petunia axillaris
Source: MapMan bin assignment (PLAZA 5.0)

UBP deubiquitinase activities (22):
Peaxi162Scf00047g00430 Peaxi162Scf00111g00632 Peaxi162Scf00203g00110 Peaxi162Scf00252g00019 Peaxi162Scf00088g01025 Peaxi162Scf00423g00315 Peaxi162Scf00583g00537 Peaxi162Scf01101g00010 Peaxi162Scf00979g00025 Peaxi162Scf00424g00813 Peaxi162Scf00120g00088 Peaxi162Scf00025g03226 Peaxi162Scf00177g00215 Peaxi162Scf01419g00123 Peaxi162Scf00098g00113 Peaxi162Scf00001g00110 Peaxi162Scf00259g00009 Peaxi162Scf00074g00138 Peaxi162Scf00288g00814 Peaxi162Scf00519g00212 Peaxi162Scf00087g00128 Peaxi162Scf00111g00921

OTU deubiquitinase activities (14):
Peaxi162Scf00115g01116, Peaxi162Scf00123g01731, Peaxi162Scf00128g01757, Peaxi162Scf00141g00130, Peaxi162Scf00224g00117, Peaxi162Scf00244g00029, Peaxi162Scf00285g00039, Peaxi162Scf00449g00823, Peaxi162Scf00619g00117, Peaxi162Scf00685g00014, Peaxi162Scf00833g00531, Peaxi162Scf00964g00021, Peaxi162Scf01132g00228, Peaxi162Scf01192g00029

UCH deubiquitinase activities (3):
Peaxi162Scf00190g01214, Peaxi162Scf00260g00418, Peaxi162Scf00293g00517

MapMan bin: Protein homeostasis > ubiquitin-proteasome system > ubiquitin-fold protein deconjugation > ubiquitin deconjugation
Identifier: 19.2.3.1
Parent bin: Protein homeostasis > ubiquitin-proteasome system > ubiquitin-fold protein deconjugation
Child terms with annotated genes: Protein homeostasis > ubiquitin-proteasome system > ubiquitin-fold protein deconjugation > ubiquitin deconjugation > UBP deubiquitinase activities (22); Protein homeostasis > ubiquitin-proteasome system > ubiquitin-fold protein deconjugation > ubiquitin deconjugation > OTU deubiquitinase activities (14); Protein homeostasis > ubiquitin-proteasome system > ubiquitin-fold protein deconjugation > ubiquitin deconjugation > UCH deubiquitinase activities (3)
